Cysteine biosynthesis I

Organism: Eragrostis curvula
Source: Plant Reactome R-ECU-1119331; GO: L-cysteine biosynthetic process (GO:0019344)

Inferred computationally, by protein orthology, from the curated rice pathway; names of forms and residue numbers follow that pathway's proteins.

Parent pathway: Amino acid biosynthesis

Steps in order:

(1) Serine O-acetyltransferase
Equation: L-Ser + Ac-CoA -> OAcSer + CoA-SH
Takes place in: cytosol
Catalyst: Serine O-acetyltransferase, L-serine O-acetyltransferase activity (EC 2.3.1.30)
Where:
  L-Ser = L-serine zwitterion
  Ac-CoA = acetyl-CoA(4-)
  OAcSer = O-acetyl-L-serine
  CoA-SH = coenzyme A(4-)
  Serine O-acetyltransferase = any of EJB05_08114, EJB05_07684
Leads to: step 2

(2) Cysteine synthase
Equation: OAcSer + H2S -> L-Cys + CH3COO-
Takes place in: cytosol
Catalyst: Cysteine synthase, cysteine synthase activity (EC 2.5.1.47)
Where:
  H2S = hydrosulfide
  L-Cys = L-cysteine zwitterion
  CH3COO- = acetic acid
  Cysteine synthase = any of Homologues of cysteine synthase (LOC_OS12G42980.1), Homologues of cysteine synthase (LOC_OS01G74650.1)
  Homologues of cysteine synthase (LOC_OS12G42980.1) = any of EJB05_00290, EJB05_00289, EJB05_00192
  Homologues of cysteine synthase (LOC_OS01G74650.1) = any of EJB05_50096, EJB05_32048

Genes (7): EJB05_00192, EJB05_00289, EJB05_00290, EJB05_07684, EJB05_08114, EJB05_32048, EJB05_50096